MapMan bin: Protein biosynthesis > translation elongation > eEF1 aminoacyl-tRNA binding factor activity > eEF1B eEF1A-GDP-recycling complex > component eEF1B-gamma
Species: Ananas comosus
Database: MapMan bin assignment (PLAZA 5.0)
Identifier: 17.5.1.2.2
Parent bin: Protein biosynthesis > translation elongation > eEF1 aminoacyl-tRNA binding factor activity > eEF1B eEF1A-GDP-recycling complex

Genes assigned to this bin (2):
- Aco008997
- LOC109713167 (elongation factor 1-gamma 2-like)
